Pathway: Phosphotransferase system (PTS) - Xanthomonas bundabergensis
KEGG pathway xbn02060
Organism: Xanthomonas bundabergensis (Prokaryotes > Bacteria > other Gammaproteobacteria > Xanthomonas)
Projected from a reference pathway through KEGG orthologs, so not all of it need apply to this organism.
Only part of this genome's gene assignments is listed here.
Class: Environmental Information Processing > Membrane transport

Interactions and regulation (reference wiring, genes placed by orthology)
- Key: -> activation, -| inhibition, => induced expression, =| repressed expression, --- binding, -+- dissociation, ..> indirect effect, -/- lost interaction, ... state change.
- ptsP -> ptsP (phosphorylation)
- AB3X10_13430 [fruK] is linked to beta-D-Fructose 1,6-bisphosphate (relation type not given)

Genes
- AB3X10_13430: 1-phosphofructokinase family hexose kinase [K00882; EC 2.7.1.56]
- ptsP (AB3X10_07135): phosphoenolpyruvate-protein phosphotransferase (PTS system enzyme I) [K08483; EC 2.7.3.9]
- ptsP (AB3X10_13425): multiphosphoryl transfer protein [K23993; EC 2.7.3.9, 2.7.1.202]
